A KEGG organism pathway
Organism: Paracidovorax avenae (Prokaryotes > Bacteria > Betaproteobacteria > Paracidovorax)
Derived from the reference map by orthology, which does not show that the pathway is active here.

Reaction sequence 1 (genes listed for only part of it)
(1) Acetyl-CoA <=> Acetoacetyl-CoA. 2 Acetyl-CoA <=> CoA + Acetoacetyl-CoA (R00238, EC 2.3.1.9). Catalysed by acetyl-CoA C-acetyltransferase: Acav_2734, Acav_0041, Acav_4265, Acav_2363.
(2) Acetoacetyl-CoA + Acetyl-CoA => (S)-3-Hydroxy-3-methylglutaryl-CoA. Reaction R01978. No gene is listed for this step.
(3) (S)-3-Hydroxy-3-methylglutaryl-CoA => Acetoacetate + Acetyl-CoA. (S)-3-Hydroxy-3-methylglutaryl-CoA <=> Acetyl-CoA + Acetoacetate (R01360, EC 4.1.3.4). Catalysed by hydroxymethylglutaryl-CoA lyase: Acav_1682, Acav_4249, Acav_1425.
(4) Acetoacetate <=> (R)-3-Hydroxybutanoate. (R)-3-Hydroxybutanoate + NAD+ <=> Acetoacetate + NADH + H+ (R01361, EC 1.1.1.30). Catalysed by 3-hydroxybutyrate dehydrogenase: Acav_3658, Acav_1633.
(5) From the product of step 3: Acetoacetate => Acetone. Acetoacetate <=> Acetone + CO2 (R01366, EC 4.1.1.4). Catalysed by acetoacetate decarboxylase: Acav_3657.

Reaction sequence 2 (genes listed for only part of it)
(1) L-Glutamate => 4-Aminobutanoate. Reaction R00261. No gene is listed for this step.
(2) 4-Aminobutanoate <=> Succinate semialdehyde. 4-Aminobutanoate + 2-Oxoglutarate <=> Succinate semialdehyde + L-Glutamate (R01648, EC 2.6.1.19). Catalysed by 4-aminobutyrate aminotransferase: Acav_1725; 4-aminobutyrate aminotransferase / (S)-3-amino-2-methylpropionate transaminase / 5-aminovalerate transaminase: Acav_4236.
(3) Succinate semialdehyde => Succinate. Succinate semialdehyde + NAD+ + H2O <=> Succinate + NADH + H+ (R00713, EC 1.2.1.16). Catalysed by succinate-semialdehyde dehydrogenase / glutarate-semialdehyde dehydrogenase: Acav_2952, Acav_1713, Acav_1714, Acav_3538, Acav_3080, Acav_1400. Alternatively: Succinate semialdehyde + NADP+ + H2O <=> Succinate + NADPH + H+ (R00714, EC 1.2.1.16, 1.2.1.79). Catalysed by succinate-semialdehyde dehydrogenase / glutarate-semialdehyde dehydrogenase: Acav_2952, Acav_1713, Acav_1714, Acav_3538, Acav_3080, Acav_1400.

Further reactions
* Acetoacetate <=> Acetoacetyl-CoA. Succinyl-CoA + Acetoacetate <=> Succinate + Acetoacetyl-CoA (R00410, EC 2.8.3.5). Catalysed by 3-oxoacid CoA-transferase subunit A: Acav_2158; 3-oxoacid CoA-transferase subunit B: Acav_2159.
* Acetoacetate => Acetoacetyl-CoA. ATP + Acetoacetate + CoA <=> AMP + Diphosphate + Acetoacetyl-CoA (R01357, EC 6.2.1.16). Catalysed by acetoacetyl-CoA synthetase: Acav_0152.
* Succinate <=> Fumarate. Quinone + Succinate <=> Hydroquinone + Fumarate (R02164, EC 1.3.5.1). Catalysed by succinate dehydrogenase flavoprotein subunit: Acav_2940; succinate dehydrogenase iron-sulfur subunit: Acav_2941; succinate dehydrogenase cytochrome b subunit: Acav_2938; succinate dehydrogenase membrane anchor subunit: Acav_2939.
* (R)-Malate <=> Pyruvate. (R)-Malate + NAD+ <=> Pyruvate + CO2 + NADH + H+ (R00215, EC 1.1.1.83). Catalysed by tartrate dehydrogenase/decarboxylase / D-malate dehydrogenase: Acav_2953, Acav_3069.
* Pyruvate => (S)-2-Acetolactate. (S)-2-Acetolactate + CO2 <=> 2 Pyruvate (R00226, EC 2.2.1.6). Catalysed by acetolactate synthase I/II/III large subunit: Acav_2171, Acav_2877, Acav_1705; acetolactate synthase I/III small subunit: Acav_2172.
* (R)-Acetoin <=> (R,R)-Butane-2,3-diol. (R,R)-Butane-2,3-diol + NAD+ <=> (R)-Acetoin + NADH + H+ (R02946, EC 1.1.1.4). Catalysed by (R,R)-butanediol dehydrogenase / meso-butanediol dehydrogenase / diacetyl reductase: Acav_3447.
* Diacetyl => (R)-Acetoin. (R)-Acetoin + NAD+ <=> Diacetyl + NADH + H+ (R02855, EC 1.1.1.303). Catalysed by (R,R)-butanediol dehydrogenase / meso-butanediol dehydrogenase / diacetyl reductase: Acav_3447.
* Diacetyl => (S)-Acetoin. Diacetyl + NADH + H+ <=> (S)-Acetoin + NAD+ (R09078, EC 1.1.1.304). Catalysed by meso-butanediol dehydrogenase / (S,S)-butanediol dehydrogenase / diacetyl reductase: Acav_1589, Acav_0173.
* (S)-Acetoin <=> (S,S)-Butane-2,3-diol. (S,S)-Butane-2,3-diol + NAD+ <=> (S)-Acetoin + NADH + H+ (R03707, EC 1.1.1.76). Catalysed by meso-butanediol dehydrogenase / (S,S)-butanediol dehydrogenase / diacetyl reductase: Acav_1589, Acav_0173.
* Butanoyl-CoA => Crotonoyl-CoA. Butanoyl-CoA + FAD <=> FADH2 + Crotonoyl-CoA (R01175, EC 1.3.8.1). Catalysed by butyryl-CoA dehydrogenase: Acav_4262.
* Crotonoyl-CoA <=> (S)-3-Hydroxybutanoyl-CoA. (S)-3-Hydroxybutanoyl-CoA <=> Crotonoyl-CoA + H2O (R03026, EC 4.2.1.17). Catalysed by enoyl-CoA hydratase: Acav_0832.
* (S)-3-Hydroxybutanoyl-CoA <=> Acetoacetyl-CoA. (S)-3-Hydroxybutanoyl-CoA + NAD+ <=> Acetoacetyl-CoA + NADH + H+ (R01975, EC 1.1.1.35). Catalysed by 3-hydroxyacyl-CoA dehydrogenase: Acav_4215, Acav_4002, Acav_2362.
* (S)-3-Hydroxybutanoyl-CoA <=> Acetoacetyl-CoA. (S)-3-Hydroxybutanoyl-CoA + NADP+ <=> Acetoacetyl-CoA + NADPH + H+ (R01976, EC 1.1.1.157). Catalysed by 3-hydroxybutyryl-CoA dehydrogenase: Acav_2209, Acav_4164.
* (R)-3-Hydroxybutanoyl-CoA <=> Acetoacetyl-CoA. (R)-3-Hydroxybutanoyl-CoA + NADP+ <=> Acetoacetyl-CoA + NADPH + H+ (R01977, EC 1.1.1.36). Catalysed by acetoacetyl-CoA reductase: Acav_2733.
* (R)-3-Hydroxybutanoyl-CoA <=> Poly-beta-hydroxybutyrate. n (R)-3-Hydroxybutanoyl-CoA <=> Poly-beta-hydroxybutyrate + n CoA (R04254, EC 2.3.1.304). Catalysed by poly[(R)-3-hydroxyalkanoate] polymerase subunit PhaC: Acav_2735.
* Poly-beta-hydroxybutyrate <=> (R)-3-((R)-3-Hydroxybutanoyloxy)butanoate. Poly-beta-hydroxybutyrate + H2O <=> Poly[(R)-3-hydroxybutanoate]x + (R)-3-((R)-3-Hydroxybutanoyloxy)butanoate (R05118, EC 3.1.1.75). Catalysed by poly(3-hydroxybutyrate) depolymerase: Acav_2724.
* (R)-3-((R)-3-Hydroxybutanoyloxy)butanoate <=> (R)-3-Hydroxybutanoate. (R)-3-((R)-3-Hydroxybutanoyloxy)butanoate + H2O <=> 2 (R)-3-Hydroxybutanoate (R00048, EC 3.1.1.22). Catalysed by hydroxybutyrate-dimer hydrolase: Acav_2292.
* 4-Hydroxybutanoic acid <=> Succinate semialdehyde. 4-Hydroxybutanoic acid + NAD+ <=> Succinate semialdehyde + NADH + H+ (R01644, EC 1.1.1.61). Catalysed by 4-hydroxybutyrate dehydrogenase: Acav_1813.
* Maleic acid <=> Fumarate (R01087, EC 5.2.1.1). Catalysed by maleate isomerase: Acav_3825, Acav_3338.
* Succinyl-CoA <=> Succinate. Succinyl-CoA + Acetate <=> Acetyl-CoA + Succinate (R10343, EC 2.8.3.18). Catalysed by succinyl-CoA:acetate CoA-transferase: Acav_0130.
* meso-2,3-Butanediol <=> (S)-Acetoin. meso-2,3-Butanediol + NAD+ <=> (S)-Acetoin + NADH + H+ (R10504, EC 1.1.1.-). Catalysed by (R,R)-butanediol dehydrogenase / meso-butanediol dehydrogenase / diacetyl reductase: Acav_3447.
* meso-2,3-Butanediol <=> (R)-Acetoin. meso-2,3-Butanediol + NAD+ <=> (R)-Acetoin + NADH + H+ (R10505, EC 1.1.1.-). Catalysed by meso-butanediol dehydrogenase / (S,S)-butanediol dehydrogenase / diacetyl reductase: Acav_1589, Acav_0173.

This pathway is Butanoate metabolism - Paracidovorax avenae.
KEGG pathway aaa00650
Class: Metabolism > Carbohydrate metabolism
